N-acetylneuraminate metabolism in Chrysemys picta bellii

Class: Amino-sugar metabolism. Proteins placed by automatic annotation (unreviewed entries).

Member: N-acylneuraminate cytidylyltransferase (EC 2.7.7.43). Genes: CMAS (A0A8C3FPB9)
  an N-acylneuraminate + CTP = a CMP-N-acyl-beta-neuraminate + diphosphate [RHEA:11344]
